One subsystem of KBase model GCF_001310255.1, a genome-scale metabolic model of Brevundimonas sp. DS20: 17 reactions and 9 genes.
The model file names no subsystems; reactions are grouped by the subsystem or pathway that their identifiers have in BiGG, VMH, KEGG or MetaCyc, so a group may be only a fragment of its pathway.

1. (S)-3-Hydroxyhexadecanoyl-CoA:NAD+ oxidoreductase, EC 1.1.1.211, 1.1.1.35
   NAD + (S)-3-Hydroxyhexadecanoyl-CoA <-> NADH + H+ + 3-Oxopalmitoyl-CoA  (cytosol)
   Genes: JL11_RS10700 and JL11_RS01280
   KEGG R04737

2. myristoyl-CoA:acetylCoA C-myristoyltransferase, EC 2.3.1.155, 2.3.1.16
   Acetyl-CoA + Myristoyl-CoA <-> CoA + 3-Oxopalmitoyl-CoA  (cytosol)
   Genes: JL11_RS00550 and JL11_RS01275 and JL11_RS01410
   KEGG R03991

3. Hexanoyl-CoA:acetyl-CoA C-acyltransferase, EC 2.3.1.16
   Acetyl-CoA + Hexanoyl-CoA <-> CoA + 3-Oxooctanoyl-CoA  (cytosol)
   Genes: JL11_RS00550 and JL11_RS01275 and JL11_RS01410
   KEGG R04747

4. (S)-Hydroxyoctanoyl-CoA:NAD+ oxidoreductase, EC 1.1.1.211, 1.1.1.35
   NAD + (S)-Hydroxyoctanoyl-CoA <-> NADH + H+ + 3-Oxooctanoyl-CoA  (cytosol)
   Genes: JL11_RS10700 and JL11_RS01280
   KEGG R04745

5. (S)-Hydroxydecanoyl-CoA hydro-lyase, EC 4.2.1.17, 4.2.1.74
   (S)-Hydroxydecanoyl-CoA <-> H2O + (2E)-Decenoyl-CoA  (cytosol)
   Genes: JL11_RS06525 and JL11_RS02440 and JL11_RS07370
   KEGG R04744

6. (S)-3-Hydroxydodecanoyl-CoA hydro-lyase, EC 4.2.1.17, 4.2.1.74
   (S)-3-Hydroxydodecanoyl-CoA <-> H2O + (2E)-Dodecenoyl-CoA  (cytosol)
   Genes: JL11_RS06525 and JL11_RS02440 and JL11_RS07370
   KEGG R04170

7. (S)-3-Hydroxytetradecanoyl-CoA:NAD+ oxidoreductase, EC 1.1.1.211, 1.1.1.35
   NAD + (S)-3-Hydroxytetradecanoyl-CoA <-> NADH + H+ + 3-Oxotetradecanoyl-CoA  (cytosol)
   Genes: JL11_RS10700 and JL11_RS01280
   KEGG R04739

8. Lauroyl-CoA:acetyl-CoA C-acyltransferase, EC 2.3.1.16
   Acetyl-CoA + Lauroyl-CoA <-> CoA + 3-Oxotetradecanoyl-CoA  (cytosol)
   Genes: JL11_RS00550 and JL11_RS01275 and JL11_RS01410
   KEGG R03858

9. (S)-3-Hydroxyhexadecanoyl-CoA hydro-lyase, EC 4.2.1.17, 4.2.1.74
   (S)-3-Hydroxyhexadecanoyl-CoA <-> H2O + (2E)-Hexadecenoyl-CoA  (cytosol)
   Genes: JL11_RS06525 and JL11_RS02440 and JL11_RS07370
   KEGG R04738

10. (S)-Hydroxydecanoyl-CoA:NAD+ oxidoreductase, EC 1.1.1.211, 1.1.1.35
   NAD + (S)-Hydroxydecanoyl-CoA <-> NADH + H+ + 3-Oxodecanoyl-CoA  (cytosol)
   Genes: JL11_RS10700 and JL11_RS01280
   KEGG R04743

11. Octanoyl-CoA:acetyl-CoA C-acyltransferase, EC 2.3.1.16
   Acetyl-CoA + Octanoyl-CoA <-> CoA + 3-Oxodecanoyl-CoA  (cytosol)
   Genes: JL11_RS00550 and JL11_RS01275 and JL11_RS01410
   KEGG R03778

12. (S)-Hydroxyoctanoyl-CoA hydro-lyase, EC 4.2.1.17, 4.2.1.74
   (S)-Hydroxyoctanoyl-CoA <-> H2O + (2E)-Octenoyl-CoA  (cytosol)
   Genes: JL11_RS06525 and JL11_RS02440 and JL11_RS07370
   KEGG R04746

13. Decanoyl-CoA:acetyl-CoA C-acyltransferase, EC 2.3.1.16
   Acetyl-CoA + Decanoyl-CoA <-> CoA + 3-Oxododecanoyl-CoA  (cytosol)
   Genes: JL11_RS00550 and JL11_RS01275 and JL11_RS01410
   KEGG R04742

14. (S)-3-Hydroxydodecanoyl-CoA:NAD+ oxidoreductase, EC 1.1.1.211, 1.1.1.35
   NAD + (S)-3-Hydroxydodecanoyl-CoA <-> NADH + H+ + 3-Oxododecanoyl-CoA  (cytosol)
   Genes: JL11_RS10700 and JL11_RS01280
   KEGG R04741

15. (S)-Hydroxyhexanoyl-CoA:NAD+ oxidoreductase, EC 1.1.1.211, 1.1.1.35
   NAD + (S)-Hydroxyhexanoyl-CoA <-> NADH + H+ + 3-Oxohexanoyl-CoA  (cytosol)
   Genes: JL11_RS10700 and JL11_RS01280
   KEGG R04748

16. butanoyl-CoA:acetyl-CoA C-butanoyltransferase, EC 2.3.1.16, 2.3.1.9
   Acetyl-CoA + Butyryl-CoA <-> CoA + 3-Oxohexanoyl-CoA  (cytosol)
   Genes: (JL11_RS00550 and JL11_RS01275 and JL11_RS01410) or (JL11_RS00550 and JL11_RS01275 and JL11_RS01410 and JL11_RS03180)
   KEGG R01177

17. (S)-3-Hydroxytetradecanoyl-CoA hydro-lyase, EC 4.2.1.17, 4.2.1.74
   (S)-3-Hydroxytetradecanoyl-CoA <-> H2O + (2E)-Tetradecenoyl-CoA  (cytosol)
   Genes: JL11_RS06525 and JL11_RS02440 and JL11_RS07370
   KEGG R04740

Genes: JL11_RS10700, JL11_RS01280, JL11_RS00550, JL11_RS01275, JL11_RS01410, JL11_RS06525, JL11_RS02440, JL11_RS07370, JL11_RS03180

Subsystem: Fatty acid elongation